Drug metabolism - cytochrome P450 in unclassified Blautia (metagenomic species pangenome msp_1851)
Subsystem of Gut microbiome atlas model msp_1851, a genome-scale metabolic model of unclassified Blautia (metagenomic species pangenome msp_1851). It holds 3 reactions.
The model file names no subsystems; reactions are grouped by the subsystem or pathway that their identifiers have in BiGG, VMH, KEGG or MetaCyc, so a group may be only a fragment of its pathway.

reaction | equation | compartment | EC | gene rule | PMID
alcophosphamide:NAD+ oxidoreductase | NADH + H+ + Aldophosphamide ⇌ NAD + Alcophosphamide | cytosol | 1.1.1.1 | - | -
2-phenyl-1,3-propanediol monocarbamate:NAD+ oxidoreductase | NADH + H+ + 3-Carbamoyl-2-phenylpropionaldehyde → NAD + 2-Phenyl-1,3-propanediol monocarbamate | cytosol | 1.1.1.1 | - | -
4-hydroxy-5-phenyltetrahydro-1,3-oxazin-2-one:NAD+ oxidoreductase | NADH + H+ + 5-Phenyl-1,3-oxazinane-2,4-dione → NAD + 4-Hydroxy-5-phenyltetrahydro-1,3-oxazin-2-one | cytosol | 1.1.1.1 | - | -